Malonyl-CoA biosynthesis in Oceanidesulfovibrio indonesiensis

Class: Lipid metabolism. Proteins placed by automatic annotation (unreviewed entries).

Sub-pathway: malonyl-CoA from acetyl-CoA
Step 1 of 1: acetyl-CoA carboxytransferase (EC 2.1.3.15). Genes: DPQ33_08960 (A0A7M3MEH9)
  N(6)-carboxybiotinyl-L-lysyl-[protein] + acetyl-CoA = N(6)-biotinyl-L-lysyl-[protein] + malonyl-CoA [RHEA:54728]
